L-asparagine biosynthesis II

Organism: Oryza barthii
Source: ObarthiiCyc enzyme list, placed on PMN pathways by enzyme name (computationally predicted pathway/genome database)

Reactions in order:
1. ATP + L-aspartate + ammonium => diphosphate + AMP + L-asparagine + H+ (EC 6.3.1.1; ASNSYNA-RXN)
   enzyme: asparagine synthetase, encoded by OBART03G13530, OBART06G10130, OBART12G16620

Genes (3): OBART03G13530, OBART06G10130, OBART12G16620

Identifier: ASPARAGINESYN-PWY
Synonyms: L-asparagine - L-aspartate pathway
Pathway class: L-asparagine Biosynthesis
Part of: superpathway of L-asparagine biosynthesis
Evidence in the reference record: experimental
